A KEGG organism pathway
Organism: Aliarcobacter trophiarum (Prokaryotes > Bacteria > Campylobacterota > Aliarcobacter)
Genes are placed on KEGG's reference pathway by orthology. The organism may not use every step.

[Reaction sequence 1 (genes listed for only part of it)]
1. D-Glucose 1-phosphate => dTDP-glucose. dTTP + D-Glucose 1-phosphate <=> Diphosphate + dTDP-glucose (R02328, EC 2.7.7.24). Catalysed by glucose-1-phosphate thymidylyltransferase: ATR_0509.
2. dTDP-glucose => dTDP-4-oxo-6-deoxy-D-glucose. dTDP-glucose <=> dTDP-4-oxo-6-deoxy-D-glucose + H2O (R06513, EC 4.2.1.46). Catalysed by dTDP-glucose 4,6-dehydratase: ATR_0510.
3. dTDP-4-oxo-6-deoxy-D-glucose => dTDP-4-dehydro-beta-L-rhamnose. Reaction R06514. No gene is listed for this step.
4. dTDP-4-dehydro-beta-L-rhamnose => dTDP-L-rhamnose. Reaction R02777. No gene is listed for this step.

[Further reactions]
D-Glucose 1-phosphate <=> D-Glucose 6-phosphate (R08639, EC 5.4.2.2). Catalysed by phosphomannomutase / phosphoglucomutase: ATR_1514.
1D-myo-Inositol 3-phosphate => myo-Inositol. 1D-myo-Inositol 3-phosphate + H2O <=> myo-Inositol + Orthophosphate (R01187, EC 3.1.3.25). Catalysed by myo-inositol-1(or 4)-monophosphatase: ATR_0501, suhB (ATR_1536).

The pathway described above: Streptomycin biosynthesis - Aliarcobacter trophiarum
KEGG pathway atp00521
Class: Metabolism > Biosynthesis of other secondary metabolites
